beta-Lactam resistance - Limnospira platensis
KEGG pathway arp01501
Organism: Limnospira platensis (Prokaryotes > Bacteria > Cyanobacteriota > Limnospira)
Projected from a reference pathway through KEGG orthologs, so not all of it need apply to this organism.
Class: Human Diseases > Drug resistance: antimicrobial

Interactions and regulation (reference wiring, genes placed by orthology)
* Key: -> activation, -| inhibition, => induced expression, =| repressed expression, --- binding, -+- dissociation, ..> indirect effect, -/- lost interaction, ... state change.
* NIES39_A07800 [penP]/NIES39_O05040 [penP] -| beta-Lactam antibiotics
* beta-Lactam antibiotics -| NIES39_C02130 [mrcA]/NIES39_J06010 [mrcA]; NIES39_A08020 [mrdA]/NIES39_C01330 [mrdA]; NIES39_A05140 [ftsI]; the complex of NIES39_A04220 [acrB] + NIES39_J01560 [tolC]

Genes
* NIES39_A07800: probable beta-lactamase [K17836; EC 3.5.2.6]
* NIES39_O05040: hypothetical protein [K17836; EC 3.5.2.6]
* NIES39_A04220: putative multidrug efflux pump [K18138]
* NIES39_J01560: hypothetical protein [K12340]
* NIES39_C02130: penicillin-binding protein [K05366; EC 2.4.99.28, 3.4.16.4]
* NIES39_J06010: penicillin-binding protein [K05366; EC 2.4.99.28, 3.4.16.4]
* NIES39_A08020: penicillin-binding protein [K05515; EC 3.4.16.4]
* NIES39_C01330: penicillin-binding protein [K05515; EC 3.4.16.4]
* NIES39_A05140: penicillin-binding protein [K03587; EC 3.4.16.4]
